# Valine, leucine and isoleucine degradation - Podarcis muralis (common wall lizard)
KEGG pathway pmua00280
Organism: Podarcis muralis (common wall lizard) (Eukaryotes > Animals > Reptiles > Squamata)
Projected from a reference pathway through KEGG orthologs, so not all of it need apply to this organism.
Class: Metabolism > Amino acid metabolism

Leucine degradation, leucine => acetoacetate + acetyl-CoA (module M00036, complete in this genome):
1. L-Leucine <=> 4-Methyl-2-oxopentanoate. L-Leucine + 2-Oxoglutarate <=> 4-Methyl-2-oxopentanoate + L-Glutamate (R01090, EC 2.6.1.42). Catalysed by branched-chain amino acid aminotransferase: BCAT2 (114581496), BCAT1 (114604996).
2. 4-Methyl-2-oxopentanoate + Enzyme N6-(lipoyl)lysine => [Dihydrolipoyllysine-residue (2-methylpropanoyl)transferase] S-(3-methylbutanoyl)dihydrolipoyllysine. 4-Methyl-2-oxopentanoate + Thiamin diphosphate <=> 3-Methyl-1-hydroxybutyl-ThPP + CO2 (R07601, EC 1.2.4.4). Catalysed by 2-oxoisovalerate dehydrogenase E1 component subunit alpha: BCKDHA (114603299); 2-oxoisovalerate dehydrogenase E1 component subunit beta: BCKDHB (114593900). Then: 3-Methyl-1-hydroxybutyl-ThPP + Enzyme N6-(lipoyl)lysine <=> [Dihydrolipoyllysine-residue (2-methylpropanoyl)transferase] S-(3-methylbutanoyl)dihydrolipoyllysine + Thiamin diphosphate (R07602, EC 1.2.4.4). Catalysed by 2-oxoisovalerate dehydrogenase E1 component subunit alpha: BCKDHA; 2-oxoisovalerate dehydrogenase E1 component subunit beta: BCKDHB.
3. [Dihydrolipoyllysine-residue (2-methylpropanoyl)transferase] S-(3-methylbutanoyl)dihydrolipoyllysine => 3-Methylbutanoyl-CoA + Enzyme N6-(dihydrolipoyl)lysine. 3-Methylbutanoyl-CoA + Enzyme N6-(dihydrolipoyl)lysine <=> CoA + [Dihydrolipoyllysine-residue (2-methylpropanoyl)transferase] S-(3-methylbutanoyl)dihydrolipoyllysine (R04097, EC 2.3.1.168). Catalysed by 2-oxoisovalerate dehydrogenase E2 component (dihydrolipoyl transacylase): DBT (114598707).
4. Enzyme N6-(dihydrolipoyl)lysine => Enzyme N6-(lipoyl)lysine. Enzyme N6-(dihydrolipoyl)lysine + NAD+ <=> Enzyme N6-(lipoyl)lysine + NADH + H+ (R07618, EC 1.8.1.4). Catalysed by dihydrolipoyl dehydrogenase: DLD (114605034).
5. From the product of step 3: 3-Methylbutanoyl-CoA => 3-Methylcrotonyl-CoA. 3-Methylbutanoyl-CoA + FAD <=> 3-Methylcrotonyl-CoA + FADH2 (R04095, EC 1.3.8.4, 1.3.8.7). Catalysed by acyl-CoA dehydrogenase: ACADM (114598843); isovaleryl-CoA dehydrogenase: IVD (114593835).
6. 3-Methylcrotonyl-CoA => 3-Methylglutaconyl-CoA. ATP + 3-Methylcrotonyl-CoA + HCO3- <=> ADP + Orthophosphate + 3-Methylglutaconyl-CoA (R04138, EC 6.4.1.4). Catalysed by 3-methylcrotonyl-CoA carboxylase alpha subunit: MCCC1 (114598036); 3-methylcrotonyl-CoA carboxylase beta subunit: 114598867, MCCC2 (114606368).
7. 3-Methylglutaconyl-CoA <=> (S)-3-Hydroxy-3-methylglutaryl-CoA. (S)-3-Hydroxy-3-methylglutaryl-CoA <=> 3-Methylglutaconyl-CoA + H2O (R02085, EC 4.2.1.18). Catalysed by methylglutaconyl-CoA hydratase: AUH (114606630).
8. (S)-3-Hydroxy-3-methylglutaryl-CoA => Acetoacetate. (S)-3-Hydroxy-3-methylglutaryl-CoA <=> Acetyl-CoA + Acetoacetate (R01360, EC 4.1.3.4). Catalysed by hydroxymethylglutaryl-CoA lyase: HMGCLL1 (114593833), HMGCL (114601589).

Propanoyl-CoA metabolism, propanoyl-CoA => succinyl-CoA (module M00741, complete in this genome):
1. Propanoyl-CoA => (S)-Methylmalonyl-CoA. ATP + Propanoyl-CoA + HCO3- <=> ADP + Orthophosphate + (S)-Methylmalonyl-CoA (R01859, EC 6.4.1.3). Catalysed by propionyl-CoA carboxylase alpha subunit: PCCA (114596523); propionyl-CoA carboxylase beta subunit: PCCB (114597683).
2. (S)-Methylmalonyl-CoA <=> (R)-Methylmalonyl-CoA. (R)-Methylmalonyl-CoA <=> (S)-Methylmalonyl-CoA (R02765, EC 5.1.99.1). Catalysed by methylmalonyl-CoA/ethylmalonyl-CoA epimerase: MCEE (114584623).
3. (R)-Methylmalonyl-CoA <=> Succinyl-CoA (R00833, EC 5.4.99.2). Catalysed by methylmalonyl-CoA mutase: MMUT (114593546).

Further reactions:
- 3-Methyl-2-oxobutanoic acid + Thiamin diphosphate => 2-Methyl-1-hydroxypropyl-ThPP. 3-Methyl-2-oxobutanoic acid + Thiamin diphosphate <=> 2-Methyl-1-hydroxypropyl-ThPP + CO2 (R07599, EC 1.2.4.4). Catalysed by 2-oxoisovalerate dehydrogenase E1 component subunit alpha: BCKDHA; 2-oxoisovalerate dehydrogenase E1 component subunit beta: BCKDHB.
- 2-Methyl-1-hydroxypropyl-ThPP + Enzyme N6-(lipoyl)lysine <=> [Dihydrolipoyllysine-residue (2-methylpropanoyl)transferase] S-(2-methylpropanoyl)dihydrolipoyllysine + Thiamin diphosphate (R07600, EC 1.2.4.4). Catalysed by 2-oxoisovalerate dehydrogenase E1 component subunit alpha: BCKDHA; 2-oxoisovalerate dehydrogenase E1 component subunit beta: BCKDHB.
- (S)-3-Methyl-2-oxopentanoic acid + Thiamin diphosphate => 2-Methyl-1-hydroxybutyl-ThPP. (S)-3-Methyl-2-oxopentanoic acid + Thiamin diphosphate <=> 2-Methyl-1-hydroxybutyl-ThPP + CO2 (R07603, EC 1.2.4.4). Catalysed by 2-oxoisovalerate dehydrogenase E1 component subunit alpha: BCKDHA; 2-oxoisovalerate dehydrogenase E1 component subunit beta: BCKDHB.
- Enzyme N6-(lipoyl)lysine + 2-Methyl-1-hydroxybutyl-ThPP => [Dihydrolipoyllysine-residue (2-methylpropanoyl)transferase] S-(2-methylbutanoyl)dihydrolipoyllysine + Thiamin diphosphate. 2-Methyl-1-hydroxybutyl-ThPP + Enzyme N6-(lipoyl)lysine <=> [Dihydrolipoyllysine-residue (2-methylpropanoyl)transferase] S-(2-methylbutanoyl)dihydrolipoyllysine + Thiamin diphosphate (R07604, EC 1.2.4.4). Catalysed by 2-oxoisovalerate dehydrogenase E1 component subunit alpha: BCKDHA; 2-oxoisovalerate dehydrogenase E1 component subunit beta: BCKDHB.
- [Dihydrolipoyllysine-residue (2-methylpropanoyl)transferase] S-(2-methylbutanoyl)dihydrolipoyllysine => (S)-2-Methylbutanoyl-CoA + Enzyme N6-(dihydrolipoyl)lysine. (S)-2-Methylbutanoyl-CoA + Enzyme N6-(dihydrolipoyl)lysine <=> CoA + [Dihydrolipoyllysine-residue (2-methylpropanoyl)transferase] S-(2-methylbutanoyl)dihydrolipoyllysine (R03174, EC 2.3.1.168). Catalysed by 2-oxoisovalerate dehydrogenase E2 component (dihydrolipoyl transacylase): DBT.
- (S)-2-Methylbutanoyl-CoA => 2-Methylbut-2-enoyl-CoA. (S)-2-Methylbutanoyl-CoA + Acceptor <=> 2-Methylbut-2-enoyl-CoA + Reduced acceptor (R03172, EC 1.3.8.1, 1.3.8.5, 1.3.8.7). Catalysed by butyryl-CoA dehydrogenase: ACADS (114586642); acyl-CoA dehydrogenase: ACADM; short-chain 2-methylacyl-CoA dehydrogenase: ACADSB (114597407).
- 2-Methylbut-2-enoyl-CoA => (2S,3S)-3-Hydroxy-2-methylbutanoyl-CoA. (2S,3S)-3-Hydroxy-2-methylbutanoyl-CoA <=> 2-Methylbut-2-enoyl-CoA + H2O (R04204, EC 4.2.1.17). Catalysed by enoyl-CoA hydratase: ECHS1 (114590918); enoyl-CoA hydratase / 3-hydroxyacyl-CoA dehydrogenase / 3,2-trans-enoyl-CoA isomerase: EHHADH (114597690); enoyl-CoA hydratase / long-chain 3-hydroxyacyl-CoA dehydrogenase: HADHA (114594987).
- (2S,3S)-3-Hydroxy-2-methylbutanoyl-CoA <=> 2-Methylacetoacetyl-CoA. (2S,3S)-3-Hydroxy-2-methylbutanoyl-CoA + NAD+ <=> 2-Methylacetoacetyl-CoA + NADH + H+ (R04203, EC 1.1.1.178, 1.1.1.35). Catalysed by 3-hydroxyacyl-CoA dehydrogenase: HADH (114604109); enoyl-CoA hydratase / 3-hydroxyacyl-CoA dehydrogenase / 3,2-trans-enoyl-CoA isomerase: EHHADH; 3-hydroxyacyl-CoA dehydrogenase / 3-hydroxy-2-methylbutyryl-CoA dehydrogenase: HSD17B10 (114588150).
- 2-Methylacetoacetyl-CoA => Propanoyl-CoA + Acetyl-CoA. Propanoyl-CoA + Acetyl-CoA <=> CoA + 2-Methylacetoacetyl-CoA (R00927, EC 2.3.1.16). Catalysed by acetyl-CoA acyltransferase 2: ACAA2 (114606439); acetyl-CoA acyltransferase: HADHB (114594985); acetyl-CoA acyltransferase 1: ACAA1 (114606975).
- Acetyl-CoA <=> Acetoacetyl-CoA. 2 Acetyl-CoA <=> CoA + Acetoacetyl-CoA (R00238, EC 2.3.1.16, 2.3.1.9). Catalysed by acetyl-CoA C-acetyltransferase: ACAT2 (114594303), ACAT1 (114595686); acetyl-CoA acyltransferase 2: ACAA2; acetyl-CoA acyltransferase: HADHB; acetyl-CoA acyltransferase 1: ACAA1.
- Acetyl-CoA + Acetoacetyl-CoA => (S)-3-Hydroxy-3-methylglutaryl-CoA. (S)-3-Hydroxy-3-methylglutaryl-CoA + CoA <=> Acetyl-CoA + H2O + Acetoacetyl-CoA (R01978, EC 2.3.3.10). Catalysed by hydroxymethylglutaryl-CoA synthase: HMGCS2 (114598481), HMGCS1 (114606128).
- [Dihydrolipoyllysine-residue (2-methylpropanoyl)transferase] S-(2-methylpropanoyl)dihydrolipoyllysine => 2-Methylpropanoyl-CoA + Enzyme N6-(dihydrolipoyl)lysine. 2-Methylpropanoyl-CoA + Enzyme N6-(dihydrolipoyl)lysine <=> CoA + [Dihydrolipoyllysine-residue (2-methylpropanoyl)transferase] S-(2-methylpropanoyl)dihydrolipoyllysine (R02662, EC 2.3.1.168). Catalysed by 2-oxoisovalerate dehydrogenase E2 component (dihydrolipoyl transacylase): DBT.
- 2-Methylpropanoyl-CoA => 2-Methylprop-2-enoyl-CoA. 2-Methylpropanoyl-CoA + Acceptor <=> 2-Methylprop-2-enoyl-CoA + Reduced acceptor (R02661, EC 1.3.8.1, 1.3.8.5, 1.3.8.7, 1.3.99.-). Catalysed by butyryl-CoA dehydrogenase: ACADS; acyl-CoA dehydrogenase: ACADM; short-chain 2-methylacyl-CoA dehydrogenase: ACADSB; isobutyryl-CoA dehydrogenase: ACAD8 (114585445).
- 2-Methylprop-2-enoyl-CoA => (S)-3-Hydroxyisobutyryl-CoA. 2-Methylprop-2-enoyl-CoA + H2O <=> (S)-3-Hydroxyisobutyryl-CoA (R04224, EC 4.2.1.17). Catalysed by enoyl-CoA hydratase: ECHS1; enoyl-CoA hydratase / 3-hydroxyacyl-CoA dehydrogenase / 3,2-trans-enoyl-CoA isomerase: EHHADH; enoyl-CoA hydratase / long-chain 3-hydroxyacyl-CoA dehydrogenase: HADHA.
- (S)-3-Hydroxyisobutyryl-CoA => (S)-3-Hydroxyisobutyrate. (S)-3-Hydroxyisobutyryl-CoA + H2O <=> CoA + (S)-3-Hydroxyisobutyrate (R05064, EC 3.1.2.4). Catalysed by 3-hydroxyisobutyryl-CoA hydrolase: HIBCH (114607338).
- (S)-3-Hydroxyisobutyrate <=> (S)-Methylmalonate semialdehyde. (S)-3-Hydroxyisobutyrate + NAD+ <=> (S)-Methylmalonate semialdehyde + NADH + H+ (R05066, EC 1.1.1.31). Catalysed by 3-hydroxyisobutyrate dehydrogenase: HIBADH (114607215).
- (S)-Methylmalonate semialdehyde => Methylmalonate. (S)-Methylmalonate semialdehyde + NAD+ + H2O <=> Methylmalonate + NADH + H+ (R03869, EC 1.2.1.3). Catalysed by aldehyde dehydrogenase (NAD+): ALDH3A2 (114585313), ALDH2 (114602743), ALDH16A1 (114608072); aldehyde dehydrogenase family 9 member A1: ALDH9A1 (114598470); aldehyde dehydrogenase family 7 member A1: ALDH7A1 (114606883), 114606885.
- Methylmalonate => (R)-Methylmalonyl-CoA. Methylmalonate + CoA + ATP <=> (R)-Methylmalonyl-CoA + AMP + Diphosphate (R03383, EC 6.2.1.-). Catalysed by malonyl-CoA/methylmalonyl-CoA synthetase: ACSF3 (114602140).
- (S)-Methylmalonate semialdehyde => Methylmalonate. Methylmalonate + Hydrogen peroxide <=> (S)-Methylmalonate semialdehyde + Oxygen + H2O (R03871, EC 1.2.3.1). Catalysed by aldehyde oxidase: 114607773, AOX1 (114607791).
- 3-Methylcrotonyl-CoA <=> 3-Hydroxyisovaleryl-CoA. 3-Hydroxyisovaleryl-CoA <=> 3-Methylcrotonyl-CoA + H2O (R04137, EC 4.2.1.17). Catalysed by enoyl-CoA hydratase: ECHS1; enoyl-CoA hydratase / 3-hydroxyacyl-CoA dehydrogenase / 3,2-trans-enoyl-CoA isomerase: EHHADH; enoyl-CoA hydratase / long-chain 3-hydroxyacyl-CoA dehydrogenase: HADHA.
- Acetoacetate <=> Acetoacetyl-CoA. Succinyl-CoA + Acetoacetate <=> Succinate + Acetoacetyl-CoA (R00410, EC 2.8.3.5). Catalysed by 3-oxoacid CoA-transferase: OXCT1 (114606149).
- Acetoacetate => Acetoacetyl-CoA. ATP + Acetoacetate + CoA <=> AMP + Diphosphate + Acetoacetyl-CoA (R01357, EC 6.2.1.16). Catalysed by acetoacetyl-CoA synthetase: AACS (114586222).
- L-Valine <=> 3-Methyl-2-oxobutanoic acid. L-Valine + 2-Oxoglutarate <=> 3-Methyl-2-oxobutanoic acid + L-Glutamate (R01214, EC 2.6.1.42). Catalysed by branched-chain amino acid aminotransferase: BCAT2, BCAT1.
- (R)-3-Amino-2-methylpropanoate <=> 2-Methyl-3-oxopropanoate. (R)-3-Amino-2-methylpropanoate + Pyruvate <=> 2-Methyl-3-oxopropanoate + L-Alanine (R02050, EC 2.6.1.40). Catalysed by alanine-glyoxylate transaminase / (R)-3-amino-2-methylpropionate-pyruvate transaminase: AGXT2 (114606480).
- 2-Methyl-3-oxopropanoate => Propanoyl-CoA. 2-Methyl-3-oxopropanoate + CoA + NAD+ <=> Propanoyl-CoA + CO2 + NADH + H+ (R00922, EC 1.2.1.27). Catalysed by malonate-semialdehyde dehydrogenase (acetylating) / methylmalonate-semialdehyde dehydrogenase: ALDH6A1 (114592094).
- L-Isoleucine => (S)-3-Methyl-2-oxopentanoic acid. L-Isoleucine + H2O + Oxygen <=> (S)-3-Methyl-2-oxopentanoic acid + Ammonia + Hydrogen peroxide (R02197, EC 1.4.3.2). Catalysed by L-amino-acid oxidase: 114588443, 114588610, 114588621, 114590937.
- L-Isoleucine <=> (S)-3-Methyl-2-oxopentanoic acid. L-Isoleucine + 2-Oxoglutarate <=> (S)-3-Methyl-2-oxopentanoic acid + L-Glutamate (R02199, EC 2.6.1.42). Catalysed by branched-chain amino acid aminotransferase: BCAT2, BCAT1.
- L-3-Aminoisobutanoate <=> (S)-Methylmalonate semialdehyde. L-3-Aminoisobutanoate + 2-Oxoglutarate <=> (S)-Methylmalonate semialdehyde + L-Glutamate (R04188, EC 2.6.1.22). Catalysed by 4-aminobutyrate aminotransferase / (S)-3-amino-2-methylpropionate transaminase: ABAT (114584082).

Modules complete in this genome:
- Leucine degradation, leucine => acetoacetate + acetyl-CoA (M00036)
- Propanoyl-CoA metabolism, propanoyl-CoA => succinyl-CoA (M00741)
